Pathway: Ribosome - Epinephelus fuscoguttatus (brown-marbled grouper)
KEGG pathway efo03010
Organism: Epinephelus fuscoguttatus (brown-marbled grouper) (Eukaryotes > Animals > Fishes > other Teleostei)
Derived from the reference map by orthology, which does not show that the pathway is active here.
Class: Genetic Information Processing > Translation

## Genes
  125885280: 18S ribosomal RNA [K01979]
  125881381: 5S ribosomal RNA [K01981]
  125885283: 28S ribosomal RNA [K01982]
  125885284: 28S ribosomal RNA [K01982]
  125885270: 5.8S ribosomal RNA [K01986]
  125885285: 5.8S ribosomal RNA [K01986]
  125885287: 5.8S ribosomal RNA [K01986]
  mrpl1 (125889643): large subunit ribosomal protein L1 [K02863]
  mrpl10 (125881200): large subunit ribosomal protein L10 [K02864]
  rpl10a (125891144): large subunit ribosomal protein L10Ae [K02865]
  rpl10 (125892047): large subunit ribosomal protein L10e [K02866]
  mrpl11 (125894833): large subunit ribosomal protein L11 [K02867]
  rpl11 (125905129): large subunit ribosomal protein L11e [K02868]
  rpl12 (125881222): large subunit ribosomal protein L12e [K02870]
  rpl13a (125901293): large subunit ribosomal protein L13Ae [K02872]
  rpl13 (125904673): large subunit ribosomal protein L13e [K02873]
  mrpl14 (125903524): large subunit ribosomal protein L14 [K02874]
  rpl14 (125904628): large subunit ribosomal protein L14e [K02875]
  mrpl15 (125881919): large subunit ribosomal protein L15 [K02876]
  rpl15 (125904992): large subunit ribosomal protein L15e [K02877]
  mrpl16 (125903735): large subunit ribosomal protein L16 [K02878]
  mrpl17 (125893843): large subunit ribosomal protein L17 [K02879]
  rpl17 (125906247): large subunit ribosomal protein L17e [K02880]
  mrpl18 (125894307): large subunit ribosomal protein L18 [K02881]
  rpl18a (125883070): large subunit ribosomal protein L18Ae [K02882]
  rpl18 (125893467): large subunit ribosomal protein L18e [K02883]
  rpl19 (125879985): large subunit ribosomal protein L19e [K02885]
  125880913: large subunit ribosomal protein L19e [K02885]
  mrpl2 (125903788): large subunit ribosomal protein L2 [K02886]
  mrpl20 (125892276): large subunit ribosomal protein L20 [K02887]
  mrpl21 (125885479): large subunit ribosomal protein L21 [K02888]
  rpl21 (125881934): large subunit ribosomal protein L21e [K02889]
  mrpl22 (125898236): large subunit ribosomal protein L22 [K02890]
  rpl22l1 (125881699): large subunit ribosomal protein L22e [K02891]
  125892063: large subunit ribosomal protein L22e [K02891]
  rpl22 (125898862): large subunit ribosomal protein L22e [K02891]
  mrpl23 (125888118): large subunit ribosomal protein L23 [K02892]
  rpl23a (125898113): large subunit ribosomal protein L23Ae [K02893]
  rpl23 (125878883): large subunit ribosomal protein L23e [K02894]
  mrpl24 (125905298): large subunit ribosomal protein L24 [K02895]
  rsl24d1 (125886876): large subunit ribosomal protein L24e [K02896]
  rpl24 (125899912): large subunit ribosomal protein L24e [K02896]
  rpl26 (125894664): large subunit ribosomal protein L26e [K02898]
  mrpl27 (125880924): large subunit ribosomal protein L27 [K02899]
  rpl27a (125887790): large subunit ribosomal protein L27Ae [K02900]
  rpl27 (125879743): large subunit ribosomal protein L27e [K02901]
  mrpl28 (125888755): large subunit ribosomal protein L28 [K02902]
  rpl28 (125906185): large subunit ribosomal protein L28e [K02903]
  rpl29 (125895259): large subunit ribosomal protein L29e [K02905]
  mrpl3 (125905241): large subunit ribosomal protein L3 [K02906]
  mrpl30 (125899911): large subunit ribosomal protein L30 [K02907]
  rpl30 (125904829): large subunit ribosomal protein L30e [K02908]
  rpl31 (125885038): large subunit ribosomal protein L31e [K02910]
  mrpl32 (125893810): large subunit ribosomal protein L32 [K02911]
  rpl32 (125891379): large subunit ribosomal protein L32e [K02912]
  mrpl33 (125900750): large subunit ribosomal protein L33 [K02913]
  mrpl34 (125902602): large subunit ribosomal protein L34 [K02914]
  rpl34 (125883560): large subunit ribosomal protein L34e [K02915]
  mrpl35 (125900554): large subunit ribosomal protein L35 [K02916]
  rpl35a (125889319): large subunit ribosomal protein L35Ae [K02917]
  rpl35 (125890286): large subunit ribosomal protein L35e [K02918]
  mrpl36 (125904633): large subunit ribosomal protein L36 [K02919]
  rpl36 (125896098): large subunit ribosomal protein L36e [K02920]
  rpl37a (125902454): large subunit ribosomal protein L37Ae [K02921]
  rpl37 (125906186): large subunit ribosomal protein L37e [K02922]
  rpl38 (125880573): large subunit ribosomal protein L38e [K02923]
  rpl39 (125894605): large subunit ribosomal protein L39e [K02924]
  rpl3 (125879528): large subunit ribosomal protein L3e [K02925]
  125880146: large subunit ribosomal protein L3e [K02925]
  mrpl4 (125886242): large subunit ribosomal protein L4 [K02926]
  125895601: ubiquitin-60S ribosomal protein L40 [K02927]
  rpl36a (125894123): large subunit ribosomal protein L44e [K02929]
  rpl4 (125888136): large subunit ribosomal protein L4e [K02930]
  125896140: large subunit ribosomal protein L5e [K02932]
  rpl5a (125902598): large subunit ribosomal protein L5e [K02932]
  125888519: large subunit ribosomal protein L6e [K02934]
  rpl6 (125889902): large subunit ribosomal protein L6e [K02934]
  mrpl12 (125879029): large subunit ribosomal protein L7/L12 [K02935]
  rpl7a (125906375): 60S ribosomal protein L7a [K02936]
  rpl7 (125881551): large subunit ribosomal protein L7e [K02937]
  rpl8 (125899841): large subunit ribosomal protein L8e [K02938]
  mrpl9 (125904971): large subunit ribosomal protein L9 [K02939]
  rpl9 (125886473): large subunit ribosomal protein L9e [K02940]
  rplp0 (125901581): large subunit ribosomal protein LP0 [K02941]
  rplp1 (125904233): large subunit ribosomal protein LP1 [K02942]
  rplp2a (125890476): large subunit ribosomal protein LP2 [K02943]
  rplp2b (125900777): large subunit ribosomal protein LP2 [K02943]
  rps10 (125887762): small subunit ribosomal protein S10e [K02947]
  mrps11 (125901606): small subunit ribosomal protein S11 [K02948]
  rps11 (125879946): small subunit ribosomal protein S11e [K02949]
  mrps12 (125893009): small subunit ribosomal protein S12 [K02950]
  rps12 (125896563): small subunit ribosomal protein S12e [K02951]
  rps13 (125886921): small subunit ribosomal protein S13e [K02953]
  mrps14 (125901920): small subunit ribosomal protein S14 [K02954]
  rps14 (125898674): small subunit ribosomal protein S14e [K02955]
  mrps15 (125892794): small subunit ribosomal protein S15 [K02956]
  rps15a (125886118): small subunit ribosomal protein S15Ae [K02957]
  rps15 (125902600): small subunit ribosomal protein S15e [K02958]
  mrps16 (125895566): small subunit ribosomal protein S16 [K02959]
  rps16 (125882927): small subunit ribosomal protein S16e [K02960]
  mrps17 (125898740): small subunit ribosomal protein S17 [K02961]
  zgc:114188 (125888005): small subunit ribosomal protein S17e [K02962]
  125901838: small subunit ribosomal protein S17e [K02962]
  mrps18a (125896856): small subunit ribosomal protein S18 [K02963]
  mrps18c (125906248): small subunit ribosomal protein S18 [K02963]
  rps18 (125905345): small subunit ribosomal protein S18e [K02964]
  rps19 (125892917): small subunit ribosomal protein S19e [K02966]
  125905030: small subunit ribosomal protein S19e [K02966]
  mrps2 (125878655): small subunit ribosomal protein S2 [K02967]
  rps20 (125882076): small subunit ribosomal protein S20e [K02969]
  mrps21 (125904976): small subunit ribosomal protein S21 [K02970]
  rps21 (125892282): small subunit ribosomal protein S21e [K02971]
  rps23 (125891597): small subunit ribosomal protein S23e [K02973]
  rps24 (125903125): small subunit ribosomal protein S24e [K02974]
  125896479: small subunit ribosomal protein S26e [K02976]
  rps27a (125903743): ubiquitin-small subunit ribosomal protein S27Ae [K02977]
  rps27l (125887403): small subunit ribosomal protein S27e [K02978]
  rps27.2 (125893624): small subunit ribosomal protein S27e [K02978]
  125895509: small subunit ribosomal protein S27e [K02978]
  rps27.1 (125904842): small subunit ribosomal protein S27e [K02978]
  rps28 (125902605): small subunit ribosomal protein S28e [K02979]
  rps29 (125897315): small subunit ribosomal protein S29e [K02980]
  rps2 (125880155): small subunit ribosomal protein S2e [K02981]
  faua (125897314): small subunit ribosomal protein S30e [K02983]
  rps3a (125885498): small subunit ribosomal protein S3Ae [K02984]
  rps3 (125888776): small subunit ribosomal protein S3e [K02985]
  rps4x (125884401): small subunit ribosomal protein S4e [K02987]
  mrps5 (125903296): small subunit ribosomal protein S5 [K02988]
  rps5 (125904798): small subunit ribosomal protein S5e [K02989]
  mrps6 (125903471): small subunit ribosomal protein S6 [K02990]
  rps6 (125886008): 40S ribosomal protein S6 [K02991]
  mrps7 (125879045): small subunit ribosomal protein S7 [K02992]
  rps7 (125896949): small subunit ribosomal protein S7e [K02993]
  rps8a (125902366): small subunit ribosomal protein S8e [K02995]
  mrps9 (125884999): small subunit ribosomal protein S9 [K02996]
  rps9 (125892593): small subunit ribosomal protein S9e [K02997]
  rpsa (125879126): small subunit ribosomal protein SAe [K02998]
  rack1 (125894163): guanine nucleotide-binding protein subunit beta-2-like 1 protein [K14753]
  mrpl58 (125880601): peptidyl-tRNA hydrolase ICT1 (large subunit ribosomal protein L58) [K15033; EC 3.1.1.29]
  aurkaip1 (125892336): aurora kinase A-interacting protein (small subunit ribosomal protein S38) [K16830]
  mrps22 (125888259): small subunit ribosomal protein S22 [K17401]
  mrps23 (125889117): small subunit ribosomal protein S23 [K17402]
  mrps24 (125905594): small subunit ribosomal protein S24 [K17403]
  mrps25 (125891342): small subunit ribosomal protein S25 [K17404]
  mrps26 (125900882): small subunit ribosomal protein S26 [K17405]
  mrps27 (125890721): small subunit ribosomal protein S27 [K17406]
  mrps28 (125885393): small subunit ribosomal protein S28 [K17407]
  dap3 (125893787): small subunit ribosomal protein S29 [K17408]
  mrps30 (125890037): small subunit ribosomal protein S30 [K17409]
  mrps31 (125897901): small subunit ribosomal protein S31 [K17410]
  mrps33 (125882748): small subunit ribosomal protein S33 [K17411]
  mrps34 (125879315): small subunit ribosomal protein S34 [K17412]
  mrps35 (125887497): small subunit ribosomal protein S35 [K17413]
  kgd4 (125890713): small subunit ribosomal protein S36 [K17414]
  mrpl37 (125902556): large subunit ribosomal protein L37 [K17418]
  mrpl38 (125881208): large subunit ribosomal protein L38 [K17419]
  mrpl39 (125884909): large subunit ribosomal protein L39 [K17420]
  mrpl41 (125890284): large subunit ribosomal protein L41 [K17422]
  mrpl42 (125882750): large subunit ribosomal protein L42 [K17423]
  mrpl43 (125880852): large subunit ribosomal protein L43 [K17424]
  mrpl44 (125888972): large subunit ribosomal protein L44 [K17425; EC 3.1.26.-]
  mrpl46 (125881276): large subunit ribosomal protein L46 [K17427]
  mrpl47 (125895655): large subunit ribosomal protein L47 [K17428]
  mrpl48 (125883936): large subunit ribosomal protein L48 [K17429]
  mrpl49 (125892052): large subunit ribosomal protein L49 [K17430]
  mrpl51 (125893172): large subunit ribosomal protein L51 [K17432]
  mrpl52 (125884315): large subunit ribosomal protein L52 [K17433]
  mrpl54 (125895457): large subunit ribosomal protein L54 [K17435]
  mrpl55 (125896071): large subunit ribosomal protein L55 [K17436]
  ptcd3 (125894354): pentatricopeptide repeat domain-containing protein 3 (small subunit ribosomal protein S39) [K17659]
